A KEGG organism pathway
Organism: Pseudomonas batumici (Prokaryotes > Bacteria > other Gammaproteobacteria > Pseudomonas)
Genes are placed on KEGG's reference pathway by orthology. The organism may not use every step.
Only part of this genome's gene assignments is listed here.

Genes
* icd (NUH87_27855): NADP-dependent isocitrate dehydrogenase [K00031; EC 1.1.1.42]
* NUH87_04100: hydroxymethylglutaryl-CoA lyase [K01640; EC 4.1.3.4]
* NUH87_02540: long-chain-fatty-acid---CoA ligase [K01897; EC 6.2.1.3]
* fadD2 (NUH87_23695): long-chain-fatty-acid---CoA ligase [K01897; EC 6.2.1.3]
* fadD1 (NUH87_23700): long-chain-fatty-acid---CoA ligase [K01897; EC 6.2.1.3]
* nudC (NUH87_27615): NAD+ diphosphatase [K03426; EC 3.6.1.22]
* NUH87_08110: catalase family peroxidase [K03781; EC 1.11.1.6]
* NUH87_20630: catalase [K03781; EC 1.11.1.6]
* katB (NUH87_21405): catalase KatB [K03781; EC 1.11.1.6]
* NUH87_23350: Fe-Mn family superoxide dismutase [K04564; EC 1.15.1.1]

Name of this pathway: Peroxisome - Pseudomonas batumici
KEGG pathway pbam04146
Class: Cellular Processes > Transport and catabolism

Peroxisomes are essential organelles that play a key role in redox signalling and lipid homeostasis. They contribute to many crucial metabolic processes such as fatty acid oxidation, biosynthesis of ether lipids and free radical detoxification. The biogenesis of peroxisomes starts with the early peroxins PEX3, PEX16 and PEX19 and proceeds via several steps. The import of membrane proteins into peroxisomes needs PEX19 for recognition, targeting and insertion via docking at PEX3. Matrix proteins in the cytosol are recognized by peroxisomal targeting signals (PTS) and transported to the docking complex at the peroxisomal membrane. Peroxisomes' deficiencies lead to severe and often fatal inherited peroxisomal disorders (PD). PDs are usually classified in two groups. The first group is disorders of peroxisome biogenesis which include Zellweger syndrome, and the second group is single peroxisomal enzyme deficiencies.
